Galactose metabolism in Phyllobacterium brassicacearum

Class: Carbohydrate metabolism. Proteins placed by automatic annotation (unreviewed entries).

Member: UDP-glucose 4-epimerase (EC 5.1.3.2). Genes: galE (CU102_10745, A0A2P7BQN8), galE (CU102_03830, A0A2P7BUS4), galE (CU102_02720, A0A2P7BX04)
  UDP-alpha-D-glucose = UDP-alpha-D-galactose [RHEA:22168]
